A KEGG organism pathway
Organism: Marmota marmota marmota (Alpine marmot) (Eukaryotes > Animals > Mammals > Rodents)
The steps and any description are KEGG's general ones. This genome's genes are matched to them by orthology.

Genes
  Ube2r2 (107147650): ubiquitin-conjugating enzyme E2 R2 [K02207; EC 2.3.2.23]
  Cdc34 (107157395): ubiquitin-conjugating enzyme E2 R1 [K02207; EC 2.3.2.23]
  Uba52 (107145357): ubiquitin-60S ribosomal protein L40 isoform X1 [K02927]
  Rps27a (107137278): ubiquitin-40S ribosomal protein S27a [K02977]
  107142203: ubiquitin-small subunit ribosomal protein S27Ae [K02977]
  107143733: ubiquitin-small subunit ribosomal protein S27Ae [K02977]
  107138192: S-phase kinase-associated protein 1-like isoform X2 [K03094]
  Skp1 (107148129): S-phase kinase-associated protein 1 isoform X2 [K03094]
  Traf6 (107135761): TNF receptor-associated factor 6 [K03175; EC 2.3.2.27]
  107133779: LOW QUALITY PROTEIN: ubiquitin-like modifier-activating enzyme 1 [K03178; EC 6.2.1.45]
  Uba1 (107144321): ubiquitin-like modifier-activating enzyme 1 [K03178; EC 6.2.1.45]
  Cul1 (107148972): cullin-1 [K03347]
  Anapc1 (107154153): anaphase-promoting complex subunit 1 [K03348]
  Anapc2 (107159111): anaphase-promoting complex subunit 2 [K03349]
  Cdc27 (107160522): anaphase-promoting complex subunit 3 [K03350]
  Anapc4 (107139162): anaphase-promoting complex subunit 4 [K03351]
  Anapc5 (107156419): anaphase-promoting complex subunit 5 [K03352]
  Cdc16 (107140875): anaphase-promoting complex subunit 6 [K03353]
  Anapc7 (107156427): anaphase-promoting complex subunit 7 [K03354]
  Cdc23 (107141266): anaphase-promoting complex subunit 8 [K03355]
  Anapc10 (107141242): anaphase-promoting complex subunit 10 [K03357]
  Anapc11 (107157691): anaphase-promoting complex subunit 11 [K03358]
  Cdc26 (107147686): anaphase-promoting complex subunit 12 [K03359]
  Fbxw11 (107148033): F-box and WD-40 domain protein 1/11 [K03362]
  Btrc (107149817): F-box and WD-40 domain protein 1/11 [K03362]
  Cdc20 (107141863): cell division cycle 20, cofactor of APC complex [K03363]
  Rbx1 (107155854): E3 ubiquitin-protein ligase RBX1 isoform X1 [K03868; EC 2.3.2.32]
  Cul3 (107138748): cullin 3 [K03869]
  Cul2 (107140410): cullin-2 isoform X1 [K03870]
  Vhl (107150134): von Hippel-Lindau disease tumor suppressor [K03871]
  107137283: elongin-C [K03872]
  Eloc (107142450): elongin-C [K03872]
  107152958: elongin-C-like [K03872]
  107159622: elongin-C [K03872]
  Elob (107146495): elongin-B [K03873]
  Skp2 (107151118): S-phase kinase-associated protein 2 isoform X2 [K03875]
  Map3k1 (107151930): mitogen-activated protein kinase kinase kinase 1 [K04416; EC 2.7.11.25]
  Siah1 (107144888): E3 ubiquitin-protein ligase SIAH1 isoform X1 [K04506; EC 2.3.2.27]
  Ube2l3 (107154681): ubiquitin-conjugating enzyme E2 L3 isoform X1 [K04552; EC 2.3.2.23]
  Ube2l6 (107135840): ubiquitin/ISG15-conjugating enzyme E2 L6 isoform X2 [K04553; EC 2.3.2.23]
  Ube2j2 (107155599): ubiquitin-conjugating enzyme E2 J2 [K04554; EC 2.3.2.23]
  Ube2g2 (107136543): ubiquitin-conjugating enzyme E2 G2 isoform X1 [K04555; EC 2.3.2.23]
  Prkn (107153167): E3 ubiquitin-protein ligase parkin isoform X1 [K04556; EC 2.3.2.31]
  107155878: E3 ubiquitin-protein ligase SMURF1 isoform X2 [K04678; EC 2.3.2.26]
  Smurf2 (107158303): E3 ubiquitin-protein ligase SMURF2 isoform X1 [K04678; EC 2.3.2.26]
  Socs3 (107157733): suppressor of cytokine signaling 3 [K04696]
  Pias1 (107137986): E3 SUMO-protein ligase PIAS1 [K04706; EC 2.3.2.-]
  Cbl (107145778): E3 ubiquitin-protein ligase CBL isoform X1 [K04707; EC 2.3.2.27]
  Xiap (107152984): E3 ubiquitin-protein ligase XIAP isoform X1 [K04725; EC 2.3.2.27]
  Wwp2 (107150941): NEDD4-like E3 ubiquitin-protein ligase WWP2 isoform X1 [K05630; EC 2.3.2.26]
  Itch (107138773): E3 ubiquitin-protein ligase Itchy homolog isoform X1 [K05632; EC 2.3.2.26]
  Wwp1 (107142482): NEDD4-like E3 ubiquitin-protein ligase WWP1 isoform X1 [K05633; EC 2.3.2.26]
  Mdm2 (107139728): E3 ubiquitin-protein ligase Mdm2 [K06643; EC 2.3.2.27]
  107153032: E3 ubiquitin-protein ligase Mdm2-like [K06643; EC 2.3.2.27]
  107158442: LOW QUALITY PROTEIN: E3 ubiquitin-protein ligase Mdm2-like [K06643; EC 2.3.2.27]
  Ube2c (107136599): ubiquitin-conjugating enzyme E2 C isoform X1 [K06688; EC 2.3.2.23]
  107136667: ubiquitin-conjugating enzyme E2 D4-like [K06689; EC 2.3.2.23]
  Ube2d3 (107141354): ubiquitin-conjugating enzyme E2 D3 isoform X2 [K06689; EC 2.3.2.23]
  Ube2d2 (107141594): ubiquitin-conjugating enzyme E2 D2 [K06689; EC 2.3.2.23]
  Ube2d4 (107146209): ubiquitin-conjugating enzyme E2 D4 isoform X1 [K06689; EC 2.3.2.23]
  107152502: ubiquitin-conjugating enzyme E2 D2-like [K06689; EC 2.3.2.23]
  Ube2d1 (107158201): ubiquitin-conjugating enzyme E2 D1 [K06689; EC 2.3.2.23]
  Rhobtb2 (107153921): Rho-related BTB domain-containing protein 1/2 [K07868]
  Rhobtb1 (107158225): Rho-related BTB domain-containing protein 1/2 [K07868]
  Mid1 (107144222): E3 ubiquitin-protein ligase Midline-1 isoform X1 [K08285; EC 2.3.2.27]
  Stub1 (107146774): E3 ubiquitin-protein ligase CHIP [K09561; EC 2.3.2.27]
  Pml (107137956): protein PML isoform X1 [K10054; EC 2.3.2.-]
  Fbxo2 (107155495): F-box protein 2 [K10099]
  Ddb2 (107135807): DNA damage-binding protein 2 isoform X1 [K10140]
  Cop1 (107147351): E3 ubiquitin-protein ligase COP1 isoform X1 [K10143; EC 2.3.2.27]
  Rchy1 (107153721): RING finger and CHY zinc finger domain-containing protein 1 [K10144; EC 2.3.2.27]
  Fbxw7 (107141261): F-box\/WD repeat-containing protein 7 isoform X1 [K10260]
  Fbxw8 (107156454): F-box and WD-40 domain protein 8 [K10264]
  Fbxo4 (107146391): F-box protein 4 [K10291]
  Klhl13 (107153008): kelch-like protein 9/13 [K10447]
  Klhl9 (107156492): kelch-like protein 9/13 [K10447]
  Keap1 (107145182): kelch-like ECH-associated protein 1 isoform X1 [K10456]
  Ercc8 (107151865): DNA excision repair protein ERCC-8 [K10570]
  Det1 (107148443): de-etiolated-1 [K10571]
  Ube2a (107153001): ubiquitin-conjugating enzyme E2 A [K10573; EC 2.3.2.23]
  Ube2b (107148133): ubiquitin-conjugating enzyme E2 B isoform X1 [K10574; EC 2.3.2.23]
  107156181: ubiquitin-conjugating enzyme E2 G1 [K10575; EC 2.3.2.23]
  Ube2g1 (107159323): ubiquitin-conjugating enzyme E2 G1 [K10575; EC 2.3.2.23]
  Ube2h (107149057): ubiquitin-conjugating enzyme E2 H isoform X1 [K10576; EC 2.3.2.23]
  107143225: ubiquitin-conjugating enzyme E2 I [K10577]
  Ube2i (107146758): ubiquitin-conjugating enzyme E2 I [K10577]
  Ube2j1 (107153778): ubiquitin-conjugating enzyme E2 J1 [K10578; EC 2.3.2.23]
  Ube2m (107159006): NEDD8-conjugating enzyme Ubc12 isoform X1 [K10579; EC 2.3.2.34]
  Ube2n (107139693): ubiquitin-conjugating enzyme E2 N [K10580; EC 2.3.2.23]
  Ube2o (107157755): (E3-independent) E2 ubiquitin-conjugating enzyme [K10581; EC 2.3.2.24]
  Ube2q2 (107137912): ubiquitin-conjugating enzyme E2 Q2 isoform X1 [K10582; EC 2.3.2.23]
  Ube2ql1 (107146366): ubiquitin-conjugating enzyme E2Q-like protein 1 isoform X1 [K10582; EC 2.3.2.23]
  Ube2q1 (107156603): ubiquitin-conjugating enzyme E2 Q1 [K10582; EC 2.3.2.23]
  Ube2s (107158854): ubiquitin-conjugating enzyme E2 S [K10583; EC 2.3.2.23]
  Ube2u (107141600): ubiquitin-conjugating enzyme E2 U isoform X3 [K10584; EC 2.3.2.23]
  Ube2z (107150478): ubiquitin-conjugating enzyme E2 Z isoform X2 [K10585; EC 2.3.2.23]
  Birc6 (107137369): LOW QUALITY PROTEIN: baculoviral IAP repeat-containing protein 6 [K10586; EC 2.3.2.23]
  Ube3a (107137884): ubiquitin-protein ligase E3A isoform X1 [K10587; EC 2.3.2.26]
  Ube3b (107154630): ubiquitin-protein ligase E3B isoform X1 [K10588; EC 2.3.2.26]
  Trip12 (107138763): E3 ubiquitin-protein ligase TRIP12 isoform X3 [K10590; EC 2.3.2.26]
  Nedd4 (107138078): E3 ubiquitin-protein ligase NEDD4 isoform X2 [K10591; EC 2.3.2.26]
  Huwe1 (107159861): E3 ubiquitin-protein ligase HUWE1 [K10592; EC 2.3.2.26]
  Ubr5 (107142759): E3 ubiquitin-protein ligase UBR5 [K10593; EC 2.3.2.26]
  Herc1 (107137600): probable E3 ubiquitin-protein ligase HERC1 [K10594; EC 2.3.2.26]
  Herc2 (107137887): E3 ubiquitin-protein ligase HERC2 isoform X13 [K10595; EC 2.3.2.26]
  Ube4a (107145808): ubiquitin conjugation factor E4 A isoform X1 [K10596; EC 2.3.2.27]
  Ube4b (107155515): ubiquitin conjugation factor E4 B isoform X4 [K10597; EC 2.3.2.27]
  Ppil2 (107154677): RING-type E3 ubiquitin-protein ligase PPIL2 isoform X2 [K10598; EC 5.2.1.8]
  Prpf19 (107135882): pre-mRNA-processing factor 19 [K10599; EC 2.3.2.27]
  Ubox5 (107139487): U-box domain-containing protein 5 [K10600; EC 2.3.2.27]
  Syvn1 (107136007): E3 ubiquitin-protein ligase synoviolin isoform X1 [K10601; EC 2.3.2.27]
  Nhlrc1 (107149421): E3 ubiquitin-protein ligase NHLRC1 isoform X1 [K10602; EC 2.3.2.27]
  Aire (107136168): autoimmune regulator [K10603]
  Mgrn1 (107146652): E3 ubiquitin-protein ligase MGRN1 [K10604; EC 2.3.2.27]
  Brca1 (107150537): breast cancer type 1 susceptibility protein isoform X2 [K10605; EC 2.3.2.27]
  Fancl (107137269): E3 ubiquitin-protein ligase FANCL isoform X1 [K10606; EC 2.3.2.27]
  Trim32 (107152145): E3 ubiquitin-protein ligase TRIM32 [K10607; EC 2.3.2.27]
  Trim37 (107150393): E3 ubiquitin-protein ligase TRIM37 isoform X1 [K10608; EC 2.3.2.27]
  Cul4a (107140732): cullin 4 [K10609]
  Cul4b (107152988): cullin 4 [K10609]
  Ddb1 (107135889): DNA damage-binding protein 1 [K10610]
  Rnf7 (107143347): RING-box protein 2 [K10611]
  Cul5 (107145702): cullin 5 [K10612]
  Cul7 (107143931): cullin 7 [K10613]
  Herc3 (107141134): probable E3 ubiquitin-protein ligase HERC3 [K10614; EC 2.3.2.26]
  Herc4 (107154846): probable E3 ubiquitin-protein ligase HERC4 isoform X1 [K10615; EC 2.3.2.26]
  Sae1 (107151320): SUMO-activating enzyme subunit 1 isoform X1 [K10684; EC 6.2.1.45]
  Uba2 (107151508): SUMO-activating enzyme subunit 2 isoform X1 [K10685; EC 6.2.1.45]
  Uba3 (107150017): NEDD8-activating enzyme E1 catalytic subunit isoform X1 [K10686; EC 6.2.1.64]
  Ube2f (107138844): NEDD8-conjugating enzyme UBE2F isoform X2 [K10687; EC 2.3.2.34]
  Ube2w (107142284): ubiquitin-conjugating enzyme E2 W [K10688; EC 2.3.2.23, 2.3.2.25]
  Uba7 (107143469): ubiquitin-like modifier-activating enzyme 7 isoform X1 [K10698; EC 6.2.1.45]
  Uba6 (107138982): ubiquitin-like modifier-activating enzyme 6 isoform X1 [K10699; EC 6.2.1.45]
  Anapc13 (107143377): anaphase-promoting complex subunit 13 [K12456]
  107157202: anaphase-promoting complex subunit 13 [K12456]
  Nedd4l (107139483): E3 ubiquitin-protein ligase NEDD4-like isoform X2 [K13305; EC 2.3.2.26]
  Birc2 (107145909): baculoviral IAP repeat-containing protein 2 [K16060]
  Birc3 (107145910): baculoviral IAP repeat-containing protein 3 isoform X1 [K16060]
  Birc7 (107148893): baculoviral IAP repeat-containing protein 7 isoform X1 [K16061]
  Pias2 (107139521): E3 SUMO-protein ligase PIAS2 [K16063; EC 2.3.2.-]
  Pias3 (107160408): E3 SUMO-protein ligase PIAS3 [K16064; EC 2.3.2.-]
  107138182: ubiquitin-conjugating enzyme E2 E3-like [K20217; EC 2.3.2.23]
  Ube2e3 (107138520): ubiquitin-conjugating enzyme E2 E3 [K20217; EC 2.3.2.23]
  Ube2e1 (107145555): ubiquitin-conjugating enzyme E2 E1 isoform X2 [K20217; EC 2.3.2.23]
  125613717: ubiquitin-conjugating enzyme E2 E2 isoform X1 [K20217; EC 2.3.2.23]
  Cblb (107136344): E3 ubiquitin-protein ligase CBL-B isoform X1 [K22517; EC 2.3.2.27]
  Cblc (107151614): E3 ubiquitin-protein ligase CBL-C [K22518; EC 2.3.2.27]
  Anapc15 (107135556): anaphase-promoting complex subunit 15 [K25228]
  Anapc16 (107154800): anaphase-promoting complex subunit 16 [K25229]

Name of this pathway: Ubiquitin mediated proteolysis - Marmota marmota marmota (Alpine marmot)
KEGG pathway mmma04120
Class: Genetic Information Processing > Folding, sorting and degradation
